Organism: Aegilops tauschii
Source: MapMan bin assignment (PLAZA 5.0)

Alpha-type components (8):
AET4Gv20360900, AET5Gv20755900, AET7Gv20665300, AET4Gv20716200, AET5Gv20670500, AET5Gv20290200, AET7Gv20330100, AET6Gv20253200

Beta-type components (11):
AET1Gv20303700, AET1Gv20984200, AET4Gv20067500, AET4Gv20203800, AET5Gv20664700, AET5Gv20697100, AET6Gv20375100, AET7Gv20217900, AET7Gv20278800, AET7Gv20500600, AET7Gv21272800

MapMan bin: Protein homeostasis > ubiquitin-proteasome system > 26S proteasome > 20S core particle
Identifier: 19.2.5.1
Parent bin: Protein homeostasis > ubiquitin-proteasome system > 26S proteasome
Child terms with annotated genes: Protein homeostasis > ubiquitin-proteasome system > 26S proteasome > 20S core particle > alpha-type components (8); Protein homeostasis > ubiquitin-proteasome system > 26S proteasome > 20S core particle > beta-type components (11)
